A KEGG organism pathway
Organism: Sinorhizobium garamanticum (Prokaryotes > Bacteria > Alphaproteobacteria > Sinorhizobium)
Projected from a reference pathway through KEGG orthologs, so not all of it need apply to this organism.

## Genes
rpoB (PZN02_003771): DNA-directed RNA polymerase subunit beta [K03043; EC 2.7.7.6]
rpoC (PZN02_003770): DNA-directed RNA polymerase subunit beta' [K03046; EC 2.7.7.6]
PZN02_003739: DNA-directed RNA polymerase subunit alpha [K03040; EC 2.7.7.6]
rpoZ (PZN02_000059): DNA-directed RNA polymerase subunit omega [K03060; EC 2.7.7.6]

Name of this pathway: RNA polymerase - Sinorhizobium garamanticum
KEGG pathway egi03020
Class: Genetic Information Processing > Transcription
